One subsystem of Gut microbiome atlas model msp_0335, a genome-scale metabolic model of unclassified Alistipes (metagenomic species pangenome msp_0335): 9 reactions.
The model file names no subsystems; reactions are grouped by the subsystem or pathway that their identifiers have in BiGG, VMH, KEGG or MetaCyc, so a group may be only a fragment of its pathway.

1. Palmitoyl-CoA:oxygen 2-oxidoreductase, EC 1.3.3.6, 1.3.99.3, 1.3.99.13, 1.3.99.-
   FADH2 + (2E)-Hexadecenoyl-CoA -> FAD + Palmitoyl-CoA  (cytosol)

2. (S)-3-Hydroxybutanoyl-CoA hydro-lyase, EC 4.2.1.17
   (S)-3-Hydroxybutyryl-CoA <-> H2O + Crotonyl-CoA  (cytosol)

3. Butanoyl-CoA:oxygen 2-oxidoreductase, EC 1.3.3.6, 1.3.99.2, 1.3.99.3, 1.3.99.-
   Crotonyl-CoA + FADH2 -> FAD + Butyryl-CoA  (cytosol)

4. Octanoyl-CoA:oxygen 2-oxidoreductase, EC 1.3.3.6, 1.3.99.3, 1.3.99.13, 1.3.99.-
   FADH2 + (2E)-Octenoyl-CoA -> FAD + Octanoyl-CoA  (cytosol)

5. Lauroyl-CoA:(acceptor) 2,3-oxidoreductase, EC 1.3.3.6, 1.3.99.3, 1.3.99.13, 1.3.99.-
   FADH2 + (2E)-Dodecenoyl-CoA -> FAD + Lauroyl-CoA  (cytosol)

6. Tetradecanoyl-CoA:(acceptor) 2,3-oxidoreductase, EC 1.3.3.6, 1.3.99.3, 1.3.99.13, 1.3.99.-
   FADH2 + (2E)-Tetradecenoyl-CoA -> FAD + Myristoyl-CoA  (cytosol)

7. Hexanoyl-CoA:(acceptor) 2,3-oxidoreductase, EC 1.3.3.6, 1.3.99.2, 1.3.99.3, 1.3.99.13, 1.3.99.-
   FADH2 + (2E)-Hexenoyl-CoA -> FAD + Hexanoyl-CoA  (cytosol)

8. Decanoyl-CoA:(acceptor) 2,3-oxidoreductase, EC 1.3.3.6, 1.3.99.3, 1.3.99.13, 1.3.99.-
   FADH2 + (2E)-Decenoyl-CoA -> FAD + Decanoyl-CoA  (cytosol)

9. primary_alcohol:NAD+ oxidoreductase, EC 1.1.1.1, 1.1.1.71
   NADH + H+ + RCHO -> NAD + 1-Alcohol  (cytosol)

Subsystem: Fatty Acid Degradation